Organism: Pseudomonas chlororaphis. Proteins placed by automatic annotation (unreviewed entries).

Member: aconitate hydratase (EC 4.2.1.3); 2-methylisocitrate dehydratase (EC 4.2.1.99). Genes: VM99_22955 (A0A0G3GI49)
  citrate = D-threo-isocitrate [RHEA:10336]
  (2S,3R)-3-hydroxybutane-1,2,3-tricarboxylate = 2-methyl-cis-aconitate + H2O [RHEA:17941]
Member: methylisocitrate lyase (EC 4.1.3.30). Genes: prpB (VM99_09100, A0A0G3GAP4)
  (2S,3R)-3-hydroxybutane-1,2,3-tricarboxylate = pyruvate + succinate [RHEA:16809]

Pathway: propanoate degradation (organic acid metabolism) in Pseudomonas chlororaphis.
